# Thiamine metabolism - Desulfovibrio falkowii
KEGG pathway dfk00730
Organism: Desulfovibrio falkowii (Prokaryotes > Bacteria > Thermodesulfobacteriota > Desulfovibrio)
The steps and any description are KEGG's general ones. This genome's genes are matched to them by orthology.
Only part of this genome's gene assignments is listed here.
Class: Metabolism > Metabolism of cofactors and vitamins

[Reactions]
  Sulfur-carrier protein => Adenylyl-[sulfur-carrier protein]. Sulfur-carrier protein + ATP <=> Adenylyl-[sulfur-carrier protein] + Diphosphate (R07459, EC 2.7.7.73). Catalysed by sulfur carrier protein ThiS adenylyltransferase: thiF (ACF3NB_12215).
  L-Tyrosine => Iminoglycine. L-Tyrosine + S-Adenosyl-L-methionine + Reduced acceptor <=> Iminoglycine + 4-Cresol + 5'-Deoxyadenosine + L-Methionine + Acceptor (R10246, EC 4.1.99.19). Catalysed by 2-iminoacetate synthase: thiH (ACF3NB_12220).
  Thiamin monophosphate => Thiamin diphosphate. ATP + Thiamin monophosphate <=> ADP + Thiamin diphosphate (R00617, EC 2.7.4.16). Catalysed by thiamine-monophosphate kinase: thiL (ACF3NB_10880).
  [Enzyme]-cysteine + L-Cysteine => [Enzyme]-S-sulfanylcysteine. [Enzyme]-cysteine + L-Cysteine <=> [Enzyme]-S-sulfanylcysteine + L-Alanine (R07460, EC 2.8.1.7). Catalysed by cysteine desulfurase: nifS (ACF3NB_05420).
